# RNA processing > RNA export > receptor-mediated nuclear transport > RNA Cap-Binding Complex (CBC) > component CBP20

Organism: Lotus japonicus
Source: MapMan bin assignment (MapMan store resource 543)

Genes assigned to this bin (1):
- lotjagi3g1v0446900

Identifier: 16.3.1.3.2
Parent bin: RNA processing > RNA export > receptor-mediated nuclear transport > RNA Cap-Binding Complex (CBC)
